DTTP biosynthesis in Phaeocystidibacter marisrubri

Class: Pyrimidine metabolism. Proteins placed by automatic annotation (unreviewed entries).

Member: thymidylate synthase (EC 2.1.1.45). Genes: thyA (F8C82_10200, A0A6L3ZDX0)
  dUMP + (6R)-5,10-methylene-5,6,7,8-tetrahydrofolate = 7,8-dihydrofolate + dTMP [RHEA:12104]
